# Carbohydrate metabolism > starch metabolism > degradation > phosphorylation

Organism: Davidia involucrata
Source: MapMan bin assignment (PLAZA 5.0)

Carbohydrate metabolism > starch metabolism > degradation > phosphorylation > glucan, water dikinase (GWD) (3):
- Dinv15253
- Dinv24813
- Dinv42591

Carbohydrate metabolism > starch metabolism > degradation > phosphorylation > phosphoglucan, water dikinase (PWD) (2):
Dinv13678, Dinv27164

Carbohydrate metabolism > starch metabolism > degradation > phosphorylation > dikinase regulator (ESV1) (2):
- Dinv25909
- Dinv31932

Identifier: 3.2.3.1
Parent bin: Carbohydrate metabolism > starch metabolism > degradation
Child terms with annotated genes: Carbohydrate metabolism > starch metabolism > degradation > phosphorylation > glucan, water dikinase (GWD) (3); Carbohydrate metabolism > starch metabolism > degradation > phosphorylation > phosphoglucan, water dikinase (PWD) (2); Carbohydrate metabolism > starch metabolism > degradation > phosphorylation > dikinase regulator (ESV1) (2)
